Organism: Mus musculus
Source: Rat Genome Database disease ontology annotations
Evidence codes: ISO sequence orthology

Genes annotated directly (1):
- Dcx (doublecortin): ISO from ClinVar PMID:10369164

Disease: Lissencephaly and Agenesis of Corpus Callosum
Identifier: DOID:9001379
Synonyms: Subcortical laminar heterotopia, X-linked
Parent terms: is a lissencephaly; is a Agenesis of Corpus Callosum
